L-lysine biosynthesis via AAA pathway in Aspergillus versicolor CBS 583.65

Class: Amino-acid biosynthesis. Proteins placed by automatic annotation (unreviewed entries).

Sub-pathway: L-alpha-aminoadipate from 2-oxoglutarate
Step 1 of 5: homocitrate synthase (EC 2.3.3.14). Genes: ASPVEDRAFT_123740 (A0A1L9PAG4), ASPVEDRAFT_139583 (A0A1L9PXE6)
  acetyl-CoA + 2-oxoglutarate + H2O = (2R)-homocitrate + CoA + H(+) [RHEA:12929]
Step 3 of 5: homoaconitate hydratase (EC 4.2.1.36). Genes: ASPVEDRAFT_136595 (A0A1L9PT50)
  (2R,3S)-homoisocitrate = cis-homoaconitate + H2O [RHEA:15485]

Sub-pathway: L-lysine from L-alpha-aminoadipate (fungal route)
Step 1 of 3: L-aminoadipate-semialdehyde dehydrogenase (EC 1.2.1.31); L-2-aminoadipate reductase (EC 1.2.1.95). Genes: ASPVEDRAFT_193909 (A0A1L9PML5)
  (S)-2-amino-6-oxohexanoate + NAD(+) + H2O = L-2-aminoadipate + NADH + 2 H(+) [RHEA:12308]
  (S)-2-amino-6-oxohexanoate + AMP + diphosphate + NADP(+) = L-2-aminoadipate + NADPH + ATP + H(+) [RHEA:46936]
  (S)-2-amino-6-oxohexanoate + NADP(+) + H2O = L-2-aminoadipate + NADPH + 2 H(+) [RHEA:12304]
Step 3 of 3: saccharopine dehydrogenase (NAD(+), L-lysine-forming) (EC 1.5.1.7). Genes: ASPVEDRAFT_51467 (A0A1L9PFL9)
  L-saccharopine + NAD(+) + H2O = L-lysine + 2-oxoglutarate + NADH + H(+) [RHEA:12440]
